DNA damage response > homologous recombination repair (HR) > Smc5-Smc6 complex > NSE1-NSE3-NSE4 subcomplex > Kleisin-like bridging component NSE4
Oryza sativa ssp. indica, MapMan bin assignment (PLAZA 5.0)

Identifier: 14.3.6.2.1
Parent bin: DNA damage response > homologous recombination repair (HR) > Smc5-Smc6 complex > NSE1-NSE3-NSE4 subcomplex

Genes assigned to this bin (3):
- OsR498G0203144600.01
- OsR498G0612959500.01
- OsR498G0816446700.01
